Phospholipid metabolism in Nasonia vitripennis

Class: Lipid metabolism. Proteins placed by automatic annotation (unreviewed entries).

Other members. Genes: 100120270 (A0A7M7G5X5), 100123004 (A0A7M7IR59)
